XMP biosynthesis via de novo pathway in Zalophus californianus

Class: Purine metabolism. Proteins placed by automatic annotation (unreviewed entries).

Sub-pathway: XMP from IMP
Step 1 of 1: IMP dehydrogenase (EC 1.1.1.205). Genes: IMPDH1 (A0A6J2BEN8), IMPDH2 (A0A6J2C9B1)
  IMP + NAD(+) + H2O = XMP + NADH + H(+) [RHEA:11708]
